Organism: Planotetraspora phitsanulokensis. Proteins placed by automatic annotation (unreviewed entries).

Sub-pathway: UDP-N-acetyl-alpha-D-glucosamine from N-acetyl-alpha-D-glucosamine 1-phosphate
Step 1 of 1: UDP-N-acetylglucosamine diphosphorylase (EC 2.7.7.23); glucosamine-1-phosphate N-acetyltransferase (EC 2.3.1.157). Genes: glmU (Pph01_21530, A0A8J3U2R3)
  N-acetyl-alpha-D-glucosamine 1-phosphate + UTP + H(+) = UDP-N-acetyl-alpha-D-glucosamine + diphosphate [RHEA:13509]
  alpha-D-glucosamine 1-phosphate + acetyl-CoA = N-acetyl-alpha-D-glucosamine 1-phosphate + CoA + H(+) [RHEA:13725]

Pathway: UDP-N-acetyl-alpha-D-glucosamine biosynthesis (nucleotide-sugar biosynthesis) in Planotetraspora phitsanulokensis.
